Organism: Synechocystis sp. PCC 6803

Inferred computationally, by protein orthology, from the curated rice pathway; names of forms and residue numbers follow that pathway's proteins.

Steps:

Reaction 1: glutamate synthesis (NADH dependent) plastidic
Reaction: NADH + H+ + L-Gln + 2OG → NAD+ + 2 L-Glu
Location: plastid stroma
Catalyst: gltB, glutamate synthase (NADH) activity (EC 1.4.1.14)
Where:
  L-Gln = L-glutamine zwitterion
  2OG = 2-oxoglutarate(2-)
  L-Glu = L-glutamate(1-)

Members (1): gltB

These steps make up the pathway: Glutamate biosynthesis IV
Plant Reactome R-SPC-1119535; GO: L-glutamate biosynthetic process (GO:0097054)

Parent pathway: Amino acid biosynthesis